Ribosome - Cutibacterium granulosum
KEGG pathway cgrn03010
Organism: Cutibacterium granulosum (Prokaryotes > Bacteria > Actinomycetota > Cutibacterium)
Derived from the reference map by orthology, which does not show that the pathway is active here.
Class: Genetic Information Processing > Translation

Genes
rpsA (4412665_01758): 30S ribosomal protein S1 [K02945]
rpsB (4412665_01094): 30S ribosomal protein S2 [K02967]
rpsC (4412665_00037): BS2 [K02982]
rpsD (4412665_00010): 30S ribosomal protein S4 [K02986]
rpsE (4412665_00026): 30S ribosomal protein S5 [K02988]
rpsF (4412665_00347): 30S ribosomal protein S6 [K02990]
rpsG (4412665_00054): 30S ribosomal protein S7 [K02992]
rpsH (4412665_00029): 30S ribosomal protein S8 [K02994]
rpsI (4412665_01867): 30S ribosomal protein S9 [K02996]
rpsJ (4412665_00044): 30S ribosomal protein S10 [K02946]
rpsK (4412665_00011): 30S ribosomal protein S11 [K02948]
rpsL (4412665_00055): 30S ribosomal protein S12 [K02950]
rpsM (4412665_00012): 30S ribosomal protein S13 [K02952]
rpsN (4412665_00281): 30S ribosomal protein S14 [K02954]
rpsZ (4412665_00030): BS21 [K02954]
rpsO (4412665_01579): BS18 [K02956]
rpsP (4412665_01555): 30S ribosomal protein S16 [K02959]
rpsQ (4412665_00034): 30S ribosomal protein S17 [K02961]
rpsR1 (4412665_00345): 30S ribosomal protein S18 1 [K02963]
rpsS (4412665_00039): 30S ribosomal protein S19 [K02965]
rpsT (4412665_01020): 30S ribosomal protein S20 [K02968]
rplA (4412665_00062): 50S ribosomal protein L1 [K02863]
rplB (4412665_00040): 50S ribosomal protein L2 [K02886]
rplC (4412665_00043): 50S ribosomal protein L3 [K02906]
rplD (4412665_00042): 50S ribosomal protein L4 [K02926]
rplE (4412665_00031): 50S ribosomal protein L5 [K02931]
rplF (4412665_00028): 50S ribosomal protein L6 [K02933]
rplL (4412665_00060): 50S ribosomal protein L7/L12 [K02935]
rplI (4412665_00344): 50S ribosomal protein L9 [K02939]
rplJ (4412665_00061): 50S ribosomal protein L10 [K02864]
rplK (4412665_00063): 50S ribosomal protein L11 [K02867]
rplM (4412665_01868): 50S ribosomal protein L13 [K02871]
rplN (4412665_00033): 50S ribosomal protein L14 [K02874]
rplO (4412665_00024): 50S ribosomal protein L15 [K02876]
rplP (4412665_00036): 50S ribosomal protein L16 [K02878]
rplQ (4412665_00008): 50S ribosomal protein L17 [K02879]
rplR (4412665_00027): BL22 [K02881]
rplS (4412665_01551): 50S ribosomal protein L19 [K02884]
rplT (4412665_01530): 50S ribosomal protein L20 [K02887]
rplU (4412665_01000): 50S ribosomal protein L21 [K02888]
rplV (4412665_00038): 50S ribosomal protein L22 [K02890]
rplW (4412665_00041): 50S ribosomal protein L23 [K02892]
rplX (4412665_00032): 50S ribosomal protein L24 [K02895]
rplY (4412665_00852): General stress protein CTC [K02897]
rpmA (4412665_01001): 50S ribosomal protein L27 [K02899]
rpmB (4412665_01569): 50S ribosomal protein L28 [K02902]
rpmC (4412665_00035): 50S ribosomal protein L29 [K02904]
rpmD (4412665_00025): 50S ribosomal protein L30 [K02907]
rpmE2 (4412665_00279): 50S ribosomal protein L31 type B [K02909]
rpmE (4412665_01408): 50S ribosomal protein L31 [K02909]
rpmF (4412665_01564): 50S ribosomal protein L32 [K02911]
rpmG2_2 (4412665_00280): 50S ribosomal protein L33 2 [K02913]
rpmG2_1 (4412665_00071): 50S ribosomal protein L33 2 [K02913]
rpmI (4412665_01531): 50S ribosomal protein L35 [K02916]
rpmJ (4412665_00013): Ribosomal protein B [K02919]
4412665_00865: 16S ribosomal RNA [K01977]
4412665_01522: 16S ribosomal RNA [K01977]
4412665_00866: 23S ribosomal RNA [K01980]
4412665_01521: 23S ribosomal RNA [K01980]
4412665_00867: 5S ribosomal RNA [K01985]
4412665_01520: 5S ribosomal RNA [K01985]
